Organism: Homo sapiens

Predicted complexes listed under this subunit:
- CRYZ, [this subunit] [hu.MAP2]
- UBE2C, [this subunit] [hu.MAP2]
- [this subunit], FUBP1 [hu.MAP3]
- TIA1, CRYZ, [this subunit] [hu.MAP2]
- TIAL1, CRYZ, [this subunit] [hu.MAP2]
- MTPN, [this subunit], FUBP1, RCC2 [hu.MAP3]
- AACS, [this subunit], DAZAP1, RBM12 [hu.MAP2]
- CSRP1, HMGCL, SERPINH1, [this subunit], STIM2 [hu.MAP2]

Subunit: KHSRP